D-ribose degradation in Paraburkholderia ribeironis

Class: Carbohydrate metabolism. Proteins placed by automatic annotation (unreviewed entries).

Sub-pathway: D-ribose 5-phosphate from beta-D-ribopyranose
Step 2 of 2: ribokinase (EC 2.7.1.15). Genes: rbsK (BN2475_190076, A0A1N7RVJ1)
  D-ribose + ATP = D-ribose 5-phosphate + ADP + H(+) [RHEA:13697]
